One subsystem of Gut microbiome atlas model msp_0067, a genome-scale metabolic model of Prevotella sp. 109 & CAG:255 (metagenomic species pangenome msp_0067): 9 reactions.
The model file names no subsystems; reactions are grouped by the subsystem or pathway that their identifiers have in BiGG, VMH, KEGG or MetaCyc, so a group may be only a fragment of its pathway.

reaction | equation | compartment | EC | gene rule | PMID
Nalpha-(beta-alanyl)-L-histidine hydrolase | H2O + Carnosine <=> beta-Alanine + L-Histidine | cytosol | 3.4.13.3, 3.4.13.20 | - | -
L-Histidine ammonia-lyase | L-Histidine <=> NH3 + Urocanate | cytosol | 4.3.1.3 | - | -
4-imidazolone-5-propanoate amidohydrolase | H2O + 4-Imidazolone-5-propanoate => N-Formimino-L-glutamate | cytosol | 3.5.2.7 | - | -
5-Formiminotetrahydrofolate:L-glutamate N-formiminotransferase | L-Glutamate + 5-Formiminotetrahydrofolate <=> Tetrahydrofolate + N-Formimino-L-glutamate | cytosol | 2.1.2.5 | - | -
4,5-Dihydro-4-oxo-5-imidazolepropanoate hydro-lyase | 4-Imidazolone-5-propanoate => H2O + Urocanate | cytosol | 4.2.1.49 | - | -
L-Histidinol-phosphate phosphohydrolase | H2O + L-histidinol-phosphate => Phosphate + H+ + L-Histidinol | cytosol | 3.1.3.15 | - | -
5-Amino-2-oxopentanoate:2-oxoglutarate aminotransferase | 2-Oxoglutarate + L-histidinol-phosphate <=> L-Glutamate + imidazole acetol-phosphate | cytosol | 2.6.1.9 | - | -
Imidazole acetaldehyde:NAD+ oxidoreductase | H2O + NAD + Imidazole acetaldehyde => NADH + 2 H+ + 4-Imidazoleacetate | cytosol | 1.2.1.3 | - | -
Imidazole-glycerol-3-phosphate synthase | L-Glutamine + phosphoribulosylformimino-AICAR-phosphate => L-Glutamate + H+ + D-erythro-imidazol-glycerol-phosphate + AICAR | cytosol | 2.4.2.-, 4.1.3.-, 4.3.2.10 | - | -

Subsystem: Histidine metabolism